# Novobiocin biosynthesis - Nostoc sp. CENA543
KEGG pathway noe00401
Organism: Nostoc sp. CENA543 (Prokaryotes > Bacteria > Cyanobacteriota > Nostoc)
Projected from a reference pathway through KEGG orthologs, so not all of it need apply to this organism.
Class: Metabolism > Biosynthesis of other secondary metabolites

[Reactions]
- L-Tyrosine <=> 3-(4-Hydroxyphenyl)pyruvate. L-Tyrosine + 2-Oxoglutarate <=> 3-(4-Hydroxyphenyl)pyruvate + L-Glutamate (R00734, EC 2.6.1.1, 2.6.1.9). Catalysed by aspartate aminotransferase: CLI64_03655; histidinol-phosphate aminotransferase: hisC (CLI64_10775), hisC (CLI64_19495).

[Compounds on the reference map, across all species]
L-Tyrosine; L-Proline; Prephenate; 3-(4-Hydroxyphenyl)pyruvate; Coumermycin A1; Novobiocin; Clorobiocin; 3-Dimethylallyl-4-hydroxyphenylpyruvate; 3-Dimethylallyl-4-hydroxymandelic acid; 3-Dimethylallyl-4-hydroxybenzoate; 3-Dimethylallyl-4-hydroxybenzaldehyde; 3-Dimethylallyl-beta-hydroxy-L-tyrosyl-[pcp]; L-Tyrosyl-[pcp]; beta-Hydroxy-L-tyrosyl-[pcp]; beta-Keto-L-tyrosyl-[pcp]; 2-Hydroxy-beta-keto-L-tyrosyl-[pcp]; 3-Amino-4,7-dihydroxycoumarin; 3-Amino-4,7-dihydroxy-8-chlorocoumarin; L-Prolyl-[pcp]; Chlorobiocic acid; Novclobiocin 105; Novclobiocin 104; Novobiocic acid; Demethyldecarbamoylnovobiocin; Decarbamoylnovobiocin; 3-Methylpyrrole-2,4-dicarboxylic acid; Coumermic acid; Coumermycin D; dTDP-5-dimethyl-L-lyxose; Pyrrole-2-carbonyl-[pcp]; 8-Demethylnovobiocic acid; 5-[[(4,7-Dihydroxy-2-oxo-2H-1-benzopyran-3-yl)amino]carbonyl]-4-methyl-1H-pyrrole-3-carboxylate

[Drugs]
- Coumermycin (USAN)

[Related pathways]
- Arginine and proline metabolism; Phenylalanine, tyrosine and tryptophan biosynthesis; Polyketide sugar unit biosynthesis
